# Protein homeostasis > ubiquitin-proteasome system > ubiquitin-fold protein conjugation > Cullin-based ubiquitylation complexes > CUL4-DDB1 E3 ubiquitin ligase complexes > substrate adaptor activities > COP1-SPA substrate adaptor subcomplex

Organism: Aquilegia oxysepala
Source: MapMan bin assignment (PLAZA 5.0)

Protein homeostasis > ubiquitin-proteasome system > ubiquitin-fold protein conjugation > Cullin-based ubiquitylation complexes > CUL4-DDB1 E3 ubiquitin ligase complexes > substrate adaptor activities > COP1-SPA substrate adaptor subcomplex > component COP1 (1):
Aqoxy1G02898

Protein homeostasis > ubiquitin-proteasome system > ubiquitin-fold protein conjugation > Cullin-based ubiquitylation complexes > CUL4-DDB1 E3 ubiquitin ligase complexes > substrate adaptor activities > COP1-SPA substrate adaptor subcomplex > regulator component SPA (5):
Aqoxy1G01620, Aqoxy5G04129, Aqoxy1G02403, Aqoxy7G00157, Aqoxy4G00774

Identifier: 19.2.2.8.3.4.4
Parent bin: Protein homeostasis > ubiquitin-proteasome system > ubiquitin-fold protein conjugation > Cullin-based ubiquitylation complexes > CUL4-DDB1 E3 ubiquitin ligase complexes > substrate adaptor activities
Child terms with annotated genes: Protein homeostasis > ubiquitin-proteasome system > ubiquitin-fold protein conjugation > Cullin-based ubiquitylation complexes > CUL4-DDB1 E3 ubiquitin ligase complexes > substrate adaptor activities > COP1-SPA substrate adaptor subcomplex > component COP1 (1); Protein homeostasis > ubiquitin-proteasome system > ubiquitin-fold protein conjugation > Cullin-based ubiquitylation complexes > CUL4-DDB1 E3 ubiquitin ligase complexes > substrate adaptor activities > COP1-SPA substrate adaptor subcomplex > regulator component SPA (5)
